L-glutamine biosynthesis I

Organism: Zea mays CML69
Source: MaizeGDB_E2P2_CML69 E2P2 pathway table (computationally predicted pathway/genome database)

Reaction steps:
1. ammonium + L-glutamate + ATP => H+ + L-glutamine + ADP + phosphate (EC 6.3.1.2; GLUTAMINESYN-RXN)
   enzyme: glutamine synthetase, encoded by Zm00020ab009630, Zm00020ab009640, Zm00020ab047440, Zm00020ab055620, Zm00020ab192640, Zm00020ab257210, Zm00020ab405350, Zm00020ab439990

Genes (8): Zm00020ab009630, Zm00020ab009640, Zm00020ab047440, Zm00020ab055620, Zm00020ab192640, Zm00020ab257210, Zm00020ab405350, Zm00020ab439990

Identifier: GLNSYN-PWY
Synonyms: L-glutamine - L-glutamate pathway
Pathway class: Ammonia Assimilation; L-glutamine Biosynthesis
Part of: ammonia assimilation cycle I
Linked pathways: L-glutamate -> L-glutamate Biosynthesis
Evidence in the reference record: experimental

Summary (from the reference record of this pathway):
In addition to be a building block for protein synthesis, glutamine, along with glutamate, asparagine, and aspartate are used to transport nitrogen through out the plant, and they represent 70% total free amino acids in Arabidopsis. Nitrogen is first assimilated from the soil into glutamine and glutamate via glutamine synthetase and glutamate synthase, and later into aspartate and asparagine via aspartate aminotransferase and asparagine synthetase. Plants have two types of glutamine synthetase isoenzymes: one located in the cytosol (GS1) and the other in the chloroplast (GS2). The Arabidopsis GS1 is encoded by a small family of five genes, whereas GS2 is encoded by a single gene. GS1 is the major form of glutamine synthetase detected in the root. In leaves, both GS1 and GS2 are abundant. GS1 is induced by sucrose. GS2 is induced by light (indeed phytochrome) and sucrose. The sucrose-inductions of GS1 and GS2 are at both mRNA and enzyme activity levels. In contrast, amino acids (aspartate, asparagine, glutamate and glutamine) were shown to have an antagonistic effect on the sucrose-induction of GS1 and GS2. Thus, the metabolic regulation of GS1 and GS2 in plant is controlled by the relative ratio of carbon versus nitrogen[PMID 10482686].
